MapMan bin: Protein biosynthesis > organelle machinery > plastidial ribosome biogenesis > large ribosomal subunit proteome > component uL29c
Species: Glycine max
Database: MapMan bin assignment (MapMan store resource 533)
Identifier: 17.6.2.2.25
Parent bin: Protein biosynthesis > organelle machinery > plastidial ribosome biogenesis > large ribosomal subunit proteome

Genes assigned to this bin (2):
- LOC100305741 (uncharacterized LOC100305741)
- LOC100527233 (putative 50S ribosomal protein L29, chloroplastic)
